One subsystem of EMBL GEMs Crinalium epipsammum PCC 9333, a genome-scale metabolic model of Crinalium epipsammum PCC 9333: 6 reactions and 7 genes.
The model file names no subsystems; reactions are grouped by the subsystem or pathway that their identifiers have in BiGG, VMH, KEGG or MetaCyc, so a group may be only a fragment of its pathway.

- Fumarate + H2O ⇌ L-Malate in the cytosol. Fumarase (EC 4.2.1.2), no gene assigned.
- L-Malate + Nicotinamide adenine dinucleotide ⇌ H+ + Nicotinamide adenine dinucleotide - reduced + Oxaloacetate in the cytosol. Malate dehydrogenase (EC 1.1.1.37), encoded by WP_015201916.1 or WP_041226066.1.
- Acetyl-CoA + H2O + Oxaloacetate → Citrate + Coenzyme A + H+ in the cytosol. Citrate synthase (EC 2.3.3.3), encoded by WP_015204448.1.
- Citrate ⇌ Isocitrate in the cytosol. Aconitase (EC 4.2.1.3), encoded by WP_015205528.1.
- Isocitrate + Nicotinamide adenine dinucleotide phosphate ⇌ 2-Oxoglutarate + CO2 + Nicotinamide adenine dinucleotide phosphate - reduced in the cytosol. Isocitrate dehydrogenase (NADP) (EC 1.1.1.42), encoded by WP_015204145.1.
- ATP + Coenzyme A + Succinate ⇌ ADP + Phosphate + Succinyl-CoA in the cytosol. Succinyl-CoA synthetase (ADP-forming) (EC 6.2.1.5), encoded by WP_015202788.1 and WP_015202789.1.

Subsystem: Citric Acid Cycle